Pyridoxal 5'-phosphate salvage in Pseudohalioglobus lutimaris

Class: Cofactor metabolism. Proteins placed by automatic annotation (unreviewed entries).

Sub-pathway: pyridoxal 5'-phosphate from pyridoxine 5'-phosphate
Step 1 of 1: pyridoxal 5'-phosphate synthase (EC 1.4.3.5). Genes: pdxH (C0039_12570, A0A2N5X1L2)
  pyridoxine 5'-phosphate + O2 = pyridoxal 5'-phosphate + H2O2 [RHEA:15149]
  pyridoxamine 5'-phosphate + O2 + H2O = pyridoxal 5'-phosphate + H2O2 + NH4(+) [RHEA:15817]
